Organism: Buchnera aphidicola (Brachycaudus cardui). Proteins placed by automatic annotation (unreviewed entries).

Sub-pathway: 2-hydroxy-3-oxobutyl phosphate from D-ribulose 5-phosphate
Step 1 of 1: 3,4-dihydroxy-2-butanone-4-phosphate synthase (EC 4.1.99.12). Genes: ribB (D9V67_00300, A0A4D6XWZ6)
  D-ribulose 5-phosphate = (2S)-2-hydroxy-3-oxobutyl phosphate + formate + H(+) [RHEA:18457]

Sub-pathway: 5-amino-6-(D-ribitylamino)uracil from GTP
Step 1 of 4: GTP cyclohydrolase II (EC 3.5.4.25). Genes: ribA (D9V67_01385, A0A4D6Y2T5)
  GTP + 4 H2O = 2,5-diamino-6-hydroxy-4-(5-phosphoribosylamino)-pyrimidine + formate + 2 phosphate + 3 H(+) [RHEA:23704]

Sub-pathway: riboflavin from 2-hydroxy-3-oxobutyl phosphate and 5-amino-6-(D-ribitylamino)uracil
Step 1 of 2: 6,7-dimethyl-8-ribityllumazine synthase (EC 2.5.1.78). Genes: ribH (D9V67_02355, A0A4D6XTV9)
  (2S)-2-hydroxy-3-oxobutyl phosphate + 5-amino-6-(D-ribitylamino)uracil = 6,7-dimethyl-8-(1-D-ribityl)lumazine + phosphate + 2 H2O + H(+) [RHEA:26152]
Step 2 of 2: riboflavin synthase (EC 2.5.1.9). Genes: D9V67_00570 (A0A4D6XTA1)
  2 6,7-dimethyl-8-(1-D-ribityl)lumazine + H(+) = 5-amino-6-(D-ribitylamino)uracil + riboflavin [RHEA:20772]

Not placed at a step:
Other members. Genes: ribD (D9V67_02370, A0A4D6Y1Z3), ribD (D9V67_02365, A0A4D6Y3X6)

Pathway: riboflavin biosynthesis (cofactor biosynthesis) in Buchnera aphidicola (Brachycaudus cardui).
